Glyoxylate cycle in Neisseria canis

Class: Carbohydrate metabolism. Proteins placed by automatic annotation (unreviewed entries).

Sub-pathway: (S)-malate from isocitrate
Step 2 of 2: malate synthase (EC 2.3.3.9). Genes: glcB (NCTC10296_01206, A0A3S4P4F7)
  glyoxylate + acetyl-CoA + H2O = (S)-malate + CoA + H(+) [RHEA:18181]
